Coenzyme metabolism > NAD/NADP biosynthesis > Preiss-Handler salvage pathway
Aquilegia oxysepala, MapMan bin assignment (PLAZA 5.0)

Identifier: 7.9.2
Parent bin: Coenzyme metabolism > NAD/NADP biosynthesis
Child terms with annotated genes: Coenzyme metabolism > NAD/NADP biosynthesis > Preiss-Handler salvage pathway > nicotinamidase (NIC) (2); Coenzyme metabolism > NAD/NADP biosynthesis > Preiss-Handler salvage pathway > nicotinate phosphoribosyltransferase (NAPRT) (1)

Coenzyme metabolism > NAD/NADP biosynthesis > Preiss-Handler salvage pathway > nicotinamidase (NIC) (2):
Aqoxy3G00285, Aqoxy6G00863

Coenzyme metabolism > NAD/NADP biosynthesis > Preiss-Handler salvage pathway > nicotinate phosphoribosyltransferase (NAPRT) (1):
Aqoxy6G01280
